SHKBP1: predicted functional interactions
Reactome functional interaction network. Organism: Homo sapiens.

- SHKBP1 has a predicted functional interaction (classifier score) with KCTD3 (0.95), KCTD7 (0.93).